Arginine and proline metabolism - Staphylococcus condimenti
KEGG pathway scv00330
Organism: Staphylococcus condimenti (Prokaryotes > Bacteria > Bacilli > Staphylococcus)
The steps and any description are KEGG's general ones. This genome's genes are matched to them by orthology.
Class: Metabolism > Amino acid metabolism

Proline metabolism (module M00972, complete in this genome):
Step 1: L-Ornithine <=> L-Glutamate 5-semialdehyde. L-Ornithine + 2-Oxoglutarate <=> L-Glutamate 5-semialdehyde + L-Glutamate (R00667, EC 2.6.1.13). Catalysed by ornithine--oxo-acid transaminase: rocD (A4G25_05095).
Step 2: L-Glutamate 5-semialdehyde <=> (S)-1-Pyrroline-5-carboxylate. L-Glutamate 5-semialdehyde <=> (S)-1-Pyrroline-5-carboxylate + H2O (R03314). Non-enzymatic.
Step 3: (S)-1-Pyrroline-5-carboxylate <=> L-Proline. L-Proline + NAD+ <=> (S)-1-Pyrroline-5-carboxylate + NADH + H+ (R01248, EC 1.5.1.2). Catalysed by pyrroline-5-carboxylate reductase: A4G25_01825. Alternatively: L-Proline + NADP+ <=> (S)-1-Pyrroline-5-carboxylate + NADPH + H+ (R01251, EC 1.5.1.2). Catalysed by pyrroline-5-carboxylate reductase: A4G25_01825.
Step 4: L-Proline => (S)-1-Pyrroline-5-carboxylate. L-Proline + Quinone <=> (S)-1-Pyrroline-5-carboxylate + Hydroquinone (R01253, EC 1.5.5.2). Catalysed by proline dehydrogenase: A4G25_00675.

Further reactions:
* N4-Acetylaminobutanal => 4-Acetamidobutanoate. N4-Acetylaminobutanal + NAD+ + H2O <=> 4-Acetamidobutanoate + NADH + H+ (R05050, EC 1.2.1.3). Catalysed by aldehyde dehydrogenase (NAD+): A4G25_12040, A4G25_09700, A4G25_09705.
* L-Glutamate 5-semialdehyde => L-Glutamate. L-Glutamate 5-semialdehyde + NADP+ + H2O <=> L-Glutamate + NADPH + H+ (R13148, EC 1.2.1.88). Catalysed by 1-pyrroline-5-carboxylate dehydrogenase: A4G25_05100.
* N(omega)-Hydroxyarginine => Nitric oxide. 2 N(omega)-Hydroxyarginine + Reduced flavodoxin + 2 Oxygen <=> 2 L-Citrulline + 2 Nitric oxide + Oxidized flavodoxin + 2 H2O (R11713, EC 1.14.14.47). Catalysed by nitric-oxide synthase, bacterial: A4G25_12630.
* L-Arginine => N(omega)-Hydroxyarginine. 2 L-Arginine + 2 Reduced flavodoxin + 2 Oxygen <=> 2 N(omega)-Hydroxyarginine + 2 Oxidized flavodoxin + 2 H2O (R11712, EC 1.14.14.47). Catalysed by nitric-oxide synthase, bacterial: A4G25_12630.
* 4-Aminobutyraldehyde => 4-Aminobutanoate. 4-Aminobutyraldehyde + NADP+ + H2O <=> 4-Aminobutanoate + NADPH + H+ (R01986, EC 1.2.1.3). Catalysed by aldehyde dehydrogenase (NAD+): A4G25_12040, A4G25_09700, A4G25_09705.
* 4-Aminobutyraldehyde => 4-Aminobutanoate. 4-Aminobutyraldehyde + NAD+ + H2O <=> 4-Aminobutanoate + NADH + H+ (R02549, EC 1.2.1.3). Catalysed by aldehyde dehydrogenase (NAD+): A4G25_12040, A4G25_09700, A4G25_09705.
* L-Glutamate 5-semialdehyde => L-Glutamate. L-Glutamate 5-semialdehyde + NAD+ + H2O <=> L-Glutamate + NADH + H+ (R00245, EC 1.2.1.88). Catalysed by 1-pyrroline-5-carboxylate dehydrogenase: A4G25_05100.
* (S)-1-Pyrroline-5-carboxylate => L-Glutamate. (S)-1-Pyrroline-5-carboxylate + NAD+ + 2 H2O <=> L-Glutamate + NADH + H+ (R00707, EC 1.2.1.88). Catalysed by 1-pyrroline-5-carboxylate dehydrogenase: A4G25_05100.
* L-1-Pyrroline-3-hydroxy-5-carboxylate => Hydroxyproline. Hydroxyproline + NAD+ <=> L-1-Pyrroline-3-hydroxy-5-carboxylate + NADH + H+ (R03291, EC 1.5.1.2). Catalysed by pyrroline-5-carboxylate reductase: A4G25_01825.
* L-1-Pyrroline-3-hydroxy-5-carboxylate => Hydroxyproline. Hydroxyproline + NADP+ <=> L-1-Pyrroline-3-hydroxy-5-carboxylate + NADPH + H+ (R03293, EC 1.5.1.2). Catalysed by pyrroline-5-carboxylate reductase: A4G25_01825.
* L-4-Hydroxyglutamate semialdehyde => L-erythro-4-Hydroxyglutamate. L-erythro-4-Hydroxyglutamate + NADH + H+ <=> L-4-Hydroxyglutamate semialdehyde + NAD+ + H2O (R05051, EC 1.2.1.88). Catalysed by 1-pyrroline-5-carboxylate dehydrogenase: A4G25_05100.
* L-erythro-4-Hydroxyglutamate => (4R)-4-Hydroxy-2-oxoglutarate. D-Aspartate + (4R)-4-Hydroxy-2-oxoglutarate <=> Oxaloacetate + L-erythro-4-Hydroxyglutamate (R05053, EC 2.6.1.21). Catalysed by D-alanine transaminase: A4G25_00740.
* L-1-Pyrroline-3-hydroxy-5-carboxylate => L-erythro-4-Hydroxyglutamate. L-1-Pyrroline-3-hydroxy-5-carboxylate + NAD+ + 2 H2O <=> L-erythro-4-Hydroxyglutamate + NADH + H+ (R04444, EC 1.2.1.88). Catalysed by 1-pyrroline-5-carboxylate dehydrogenase: A4G25_05100.
* L-1-Pyrroline-3-hydroxy-5-carboxylate => L-erythro-4-Hydroxyglutamate. L-1-Pyrroline-3-hydroxy-5-carboxylate + NADP+ + 2 H2O <=> L-erythro-4-Hydroxyglutamate + NADPH + H+ (R04445, EC 1.2.1.88). Catalysed by 1-pyrroline-5-carboxylate dehydrogenase: A4G25_05100.

Modules complete in this genome:
* Proline degradation, proline => glutamate (M00970)
* Proline metabolism (M00972)
